EMBL GEMs Sulfitobacter mediterraneus KCTC 32188: Pyruvate metabolism
Organism: Sulfitobacter mediterraneus KCTC 32188
12 reactions and 13 genes.
The model file names no subsystems; reactions are grouped by the subsystem or pathway that their identifiers have in BiGG, VMH, KEGG or MetaCyc, so a group may be only a fragment of its pathway.

1. Acetate kinase (ACKr), EC 2.7.2.15
   Acetate + ATP <-> Acetyl phosphate + ADP  (cytosol)
   Genes: WP_025046537.1

2. Phosphotransacetylase (PTAr), EC 2.3.1.8
   Acetyl-CoA + Phosphate <-> Acetyl phosphate + CoA  (cytosol)
   Genes: WP_025047106.1

3. Acetyl-CoA synthetase (ACS), EC 6.2.1.1
   Acetate + ATP + CoA -> Acetyl-CoA + AMP + Diphosphate  (cytosol)
   Genes: WP_025046884.1 or WP_025047489.1 or WP_025048672.1

4. Aldose reductase (acetol) (ALR3)
   Acetol + H+ + NADPH -> (S)-Propane-1,2-diol + NADP+  (cytosol)

5. Lactate racemase (LacR), EC 5.1.2.1
   L-Lactate <-> D-Lactate  (cytosol)

6. D-lactate dehydrogenase (LDH_D), EC 1.1.1.28
   D-Lactate + NAD+ <-> H+ + NADH + Pyruvate  (cytosol)

7. Pyruvate flavodoxin oxidoreductase (PFOR), EC 1.2.7.-, 1.2.7.1
   CoA + H+ + Pyruvate + Flavodoxin (oxidized) - obsolete -> Acetyl-CoA + CO2 + Flavodoxin (reduced) - obsolete  (cytosol)
   Genes: (WP_025046577.1 and WP_025046678.1) or (WP_025046577.1 and WP_025049806.1)

8. Pyruvate decarboxylase (PYRDC), EC 4.1.1.1
   H+ + Pyruvate -> Acetaldehyde + CO2  (cytosol)
   Genes: WP_025049145.1

9. Alcohol dehydrogenase  reverse rxn  acetaldehyde   ethanol (ALCD2ir), EC 1.1.1.71
   Acetaldehyde + H+ + NADH -> Ethanol + NAD+  (cytosol)
   Genes: ccrA [WP_025046581_1] or WP_025049700.1

10. Alcohol dehydrogenase (ethanol) (ALCD2x), EC 1.1.1.71
   Ethanol + NAD+ <-> Acetaldehyde + H+ + NADH  (cytosol)
   Genes: ccrA [WP_025046581_1] or JNX02_RS12525 [WP_025047227_1] or WP_025049700.1

11. D-Lactaldehyde NAD+ oxidoreductase (glutathione-formylating) (LALDO)
   Reduced glutathione + D-Lactaldehyde + NAD+ <-> H+ + (R)-S-Lactoylglutathione + NADH  (cytosol)
   Genes: JNX02_RS12525 [WP_025047227_1]

12. Oxaloacetate decarboxylase (OAADC), EC 4.1.1.3
   H+ + Oxaloacetate -> CO2 + Pyruvate  (cytosol)
   Genes: WP_025048666.1